S-adenosyl-L-methionine biosynthesis in Mesobaculum littorinae

Class: Amino-acid biosynthesis. Proteins placed by automatic annotation (unreviewed entries).

Sub-pathway: S-adenosyl-L-methionine from L-methionine
Step 1 of 1: methionine adenosyltransferase (EC 2.5.1.6). Genes: metK (EKE94_14790, A0A438AEZ4)
  L-methionine + ATP + H2O = S-adenosyl-L-methionine + phosphate + diphosphate [RHEA:21080]
